A KEGG organism pathway
Organism: Deinococcus radiophilus (Prokaryotes > Bacteria > Deinococcota > Deinococcus)
Genes are placed on KEGG's reference pathway by orthology. The organism may not use every step.

[Reactions]
7-Methyl-3-oxo-6-octenoyl-CoA => 5-Methylhex-4-enoyl-CoA. 7-Methyl-3-oxo-6-octenoyl-CoA + CoA <=> 5-Methylhex-4-enoyl-CoA + Acetyl-CoA (R08091, EC 2.3.1.16). Catalysed by acetyl-CoA acyltransferase: LMT64_00730.
5-Methyl-3-oxo-4-hexenoyl-CoA => 3-Methylcrotonyl-CoA. 5-Methyl-3-oxo-4-hexenoyl-CoA + CoA <=> 3-Methylcrotonyl-CoA + Acetyl-CoA (R08095, EC 2.3.1.16). Catalysed by acetyl-CoA acyltransferase: LMT64_00730.

Name of this pathway: Pinene, camphor and geraniol degradation - Deinococcus radiophilus
KEGG pathway drd00907
Class: Metabolism > Metabolism of terpenoids and polyketides
